4-hydroxyphenylpyruvate biosynthesis

Organism: Oryza punctata
Source: OpunctataCyc enzyme list, placed on PMN pathways by enzyme name (computationally predicted pathway/genome database)

Reactions in order:
1. L-tyrosine + 2-oxoglutarate <=> 3-(4-hydroxyphenyl)pyruvate + L-glutamate (EC 2.6.1.1, 2.6.1.57, 2.6.1.5, 2.6.1.27; TYROSINE-AMINOTRANSFERASE-RXN)
   enzyme: tyrosine aminotransferase, encoded by OPUNC01G04880

Genes (1): OPUNC01G04880

Identifier: PWY-5886
Synonyms: 4-hydroxyphenylpyruvic acid biosynthesis
Pathway class: Aromatic Compound Biosynthesis
Part of: superpathway of plastoquinol biosynthesis
Evidence in the reference record: computational

Summary (from the reference record of this pathway):
The conversion of L-tyrosine to 3-(4-hydroxyphenyl)pyruvate by an aminotransferase is a common reaction, found in most organisms. In some organisms it is part of degradative pathways (as in L-tyrosine degradation I) while in others it is part of biosynthetic pathways (as in plastoquinol-9 biosynthesis I). 3-(4-hydroxyphenyl)pyruvate is an central precursor, which is used for the synthesis of primary metabolites such as plastoquinone-9 and vitamin E, both important quinones found in all oxygenic photosynthetic organisms, as well as secondary metabolites, such as rosmarinate.
